Tetrahydrofolate interconversion in Humidesulfovibrio mexicanus

Class: One-carbon metabolism. Proteins placed by automatic annotation (unreviewed entries).

Member: glycine hydroxymethyltransferase (EC 2.1.2.1). Genes: glyA (SAMN04488503_0806, A0A238Y966)
  (6R)-5,10-methylene-5,6,7,8-tetrahydrofolate + glycine + H2O = (6S)-5,6,7,8-tetrahydrofolate + L-serine [RHEA:15481]
Member: methylenetetrahydrofolate reductase (NADH) (EC 1.5.1.54); methylenetetrahydrofolate reductase [NAD(P)H] (EC 1.5.1.20). Genes: SAMN04488503_2633 (A0A239BJV6)
  (6S)-5-methyl-5,6,7,8-tetrahydrofolate + NAD(+) = (6R)-5,10-methylene-5,6,7,8-tetrahydrofolate + NADH + H(+) [RHEA:19821]
Member: methenyltetrahydrofolate cyclohydrolase (EC 3.5.4.9); methylenetetrahydrofolate dehydrogenase (NADP(+)) (EC 1.5.1.5). Genes: folD (SAMN04488503_1388, A0A238ZAR3)
  (6R)-5,10-methenyltetrahydrofolate + H2O = (6R)-10-formyltetrahydrofolate + H(+) [RHEA:23700]
  (6R)-5,10-methylene-5,6,7,8-tetrahydrofolate + NADP(+) = (6R)-5,10-methenyltetrahydrofolate + NADPH [RHEA:22812]
